Organism: Volvox carteri
Source: VcarteriCyc enzyme list, placed on PMN pathways by enzyme name (computationally predicted pathway/genome database)

Reactions in order:
1. melibiose + H2O => D-galactopyranose + D-glucopyranose (EC 3.2.1.22)
   enzyme: alpha-galactosidase, encoded by Vocar.0001s0910

Genes (1): Vocar.0001s0910

The pathway described above is: melibiose degradation

Identifier: PWY0-1301
Pathway class: Sugar Degradation
Linked pathways: β-D-glucopyranose -> glucose and glucose-1-phosphate degradation; β-D-galactopyranose -> D-galactose degradation I (Leloir pathway)
Evidence in the reference record: experimental

Summary (from the reference record of this pathway):
Metabolic profilig study has shown the presence of melibiose in Arabidopsis [PMID 11062433]. Moreover this pathway has reaction, with enzyme attached to it, which unique to this pathway. Therefore there is a good possibility for its existance in Arabidopsis.
